MapMan bin: Carbohydrate metabolism > nucleotide sugar biosynthesis > UDP-L-arabinose biosynthesis > UDP-D-xylose 4-epimerase
Species: Selaginella moellendorffii
Database: MapMan bin assignment (PLAZA 5.0)
Identifier: 3.13.7.1
Parent bin: Carbohydrate metabolism > nucleotide sugar biosynthesis > UDP-L-arabinose biosynthesis

Genes assigned to this bin (1):
- SMO118G0188
